Organism: Polytolypa hystricis UAMH7299. Proteins placed by automatic annotation (unreviewed entries).

Sub-pathway: CTP from UDP
Step 2 of 2: CTP synthase (glutamine hydrolyzing) (EC 6.3.4.2). Genes: AJ80_01965 (A0A2B7YSD2)
  UTP + L-glutamine + ATP + H2O = CTP + L-glutamate + ADP + phosphate + 2 H(+) [RHEA:26426]

Pathway: CTP biosynthesis via de novo pathway (pyrimidine metabolism) in Polytolypa hystricis UAMH7299.
